DUMP biosynthesis in Stappia albiluteola

Class: Pyrimidine metabolism. Proteins placed by automatic annotation (unreviewed entries).

Sub-pathway: dUMP from dCTP (dUTP route)
Step 2 of 2: dUTP diphosphatase (EC 3.6.1.23). Genes: dut (H2509_16840, A0A839AIN9)
  dUTP + H2O = dUMP + diphosphate + H(+) [RHEA:10248]
